EMBL GEMs Sphingopyxis fribergensis Kp5 2: Folate Metabolism
Organism: Sphingopyxis fribergensis Kp5 2
11 reactions and 9 genes.
The model file names no subsystems; reactions are grouped by the subsystem or pathway that their identifiers have in BiGG, VMH, KEGG or MetaCyc, so a group may be only a fragment of its pathway.

- NADPH + Folate → 7,8-Dihydrofolate + NADP+ in the cytosol. Folate reductase (EC 1.5.1.3), encoded by WP_039577395.1.
- Glycolaldehyde + H2O + NAD+ → Glycolate + 2 H+ + NADH in the cytosol. Glycolaldehyde dehydrogenase (EC 1.2.1.21), encoded by WP_040110215.1.
- ATP + 2 Amino 4 hydroxy 6 hydroxymethyl 7 8 dihydropteridine → AMP + H+ + 2 Amino 4 hydroxy 6 hydroxymethyl 7 8 dihydropteridine diphosphate in the cytosol. 2-amino-4-hydroxy-6-hydroxymethyldihydropteridine diphosphokinase, encoded by WP_039580604.1.
- 4-Aminobenzoate + 2 Amino 4 hydroxy 6 hydroxymethyl 7 8 dihydropteridine diphosphate → Dihydropteroate + Diphosphate in the cytosol. Dihydropteroate synthase (EC 2.5.1.15), encoded by WP_039573436.1 or WP_039580604.1.
- 5,10-Methylenetetrahydrofolate + NADP+ ⇌ 5,10-Methenyltetrahydrofolate + NADPH in the cytosol. Methylenetetrahydrofolate dehydrogenase (NADP) (EC 1.5.1.5), encoded by WP_039577510.1.
- H2O + 5,10-Methenyltetrahydrofolate ⇌ 10-Formyltetrahydrofolate + H+ in the cytosol. Methenyltetrahydrofolate cyclohydrolase (EC 3.5.4.9), encoded by WP_039577510.1.
- 10-Formyltetrahydrofolate + H2O → Formate + H+ + 5,6,7,8-Tetrahydrofolate in the cytosol. Formyltetrahydrofolate deformylase (EC 3.5.1.10), encoded by WP_039576417.1.
- H2O + 5,10-Methenyltetrahydrofolate → 5-Formyltetrahydrofolate + H+ in the cytosol. Tetrahydrofolate aminomethyltransferase (EC 2.1.2.10), encoded by WP_039573218.1.
- 5-Formyltetrahydrofolate + H+ → H2O + 5,10-Methenyltetrahydrofolate in the cytosol. Aminomethyltransferase (EC 2.1.2.10), encoded by WP_081997264.1.
- 2 H+ + 5,10-Methylenetetrahydrofolate + NADH → 5-Methyltetrahydrofolate + NAD+ in the cytosol. 5,10-methylenetetrahydrofolate reductase (NADH) (EC 1.5.1.20), encoded by WP_039571879.1.
- H+ + 5,10-Methylenetetrahydrofolate + NADH → 5-Methyltetrahydrofolate + NAD+ in the cytosol. 5,10-methylenetetrahydrofolate reductase (NADH) (EC 1.5.1.20), encoded by WP_039571879.1.

Genes: WP_039573436.1, WP_039580604.1, WP_039577395.1, WP_081997264.1, WP_039576417.1, WP_040110215.1, WP_039577510.1, WP_039571879.1, WP_039573218.1